Pathway: DNA replication - Thermus parvatiensis
KEGG pathway tpar03030
Organism: Thermus parvatiensis (Prokaryotes > Bacteria > Deinococcota > Thermus)
Genes are placed on KEGG's reference pathway by orthology. The organism may not use every step.
Class: Genetic Information Processing > Replication and repair

A complex network of interacting proteins and enzymes is required for DNA replication. Generally, DNA replication follows a multistep enzymatic pathway. At the DNA replication fork, a DNA helicase (DnaB or MCM complex) precedes the DNA synthetic machinery and unwinds the duplex parental DNA in cooperation with the SSB or RPA. On the leading strand, replication occurs continuously in a 5 to 3 direction, whereas on the lagging strand, DNA replication occurs discontinuously by synthesis and joining of short Okazaki fragments. In prokaryotes, the leading strand replication apparatus consists of a DNA polymerase (pol III core), a sliding clamp (beta), and a clamp loader (gamma delta complex). The DNA primase (DnaG) is needed to form RNA primers. Normally, during replication of the lagging-strand DNA template, an RNA primer is removed either by an RNase H or by the 5 to 3 exonuclease activity of DNA pol I, and the DNA ligase joins the Okazaki fragments. In eukaryotes, three DNA polymerases (alpha, delta, and epsilon) have been identified. DNA primase forms a permanent complex with DNA polymerase alpha. PCNA and RFC function as a clamp and a clamp loader. FEN 1 and RNase H1 remove the RNA from the Okazaki fragments and DNA ligase I joins the DNA.

Genes:
  AV541_01440: DNA polymerase III subunit delta' [K02343; EC 2.7.7.7]
  AV541_00910: DNA polymerase III subunit beta [K02338; EC 2.7.7.7]
  AV541_04415: DNA primase [K02316; EC 2.7.7.101]
  AV541_00135: single-stranded DNA-binding protein [K03111]
  AV541_02980: ribonuclease H [K03469; EC 3.1.26.4]
  AV541_05275: DNA ligase (NAD(+)) LigA [K01972; EC 6.5.1.2]
